Organism: Xylanibacter ruminicola 23. Proteins placed by automatic annotation (unreviewed entries).

Member: glycine hydroxymethyltransferase (EC 2.1.2.1). Genes: glyA (PRU_0635, D5EYF4)
  (6R)-5,10-methylene-5,6,7,8-tetrahydrofolate + glycine + H2O = (6S)-5,6,7,8-tetrahydrofolate + L-serine [RHEA:15481]
Member: methylenetetrahydrofolate reductase (NADH) (EC 1.5.1.54); methylenetetrahydrofolate reductase [NAD(P)H] (EC 1.5.1.20). Genes: metF (PRU_1700, D5ETP1)
  (6S)-5-methyl-5,6,7,8-tetrahydrofolate + NAD(+) = (6R)-5,10-methylene-5,6,7,8-tetrahydrofolate + NADH + H(+) [RHEA:19821]
Member: methylenetetrahydrofolate dehydrogenase (NADP(+)) (EC 1.5.1.5); methenyltetrahydrofolate cyclohydrolase (EC 3.5.4.9). Genes: folD (PRU_1152, D5ES68)
  (6R)-5,10-methylene-5,6,7,8-tetrahydrofolate + NADP(+) = (6R)-5,10-methenyltetrahydrofolate + NADPH [RHEA:22812]
  (6R)-5,10-methenyltetrahydrofolate + H2O = (6R)-10-formyltetrahydrofolate + H(+) [RHEA:23700]

Pathway: tetrahydrofolate interconversion (one-carbon metabolism) in Xylanibacter ruminicola 23.
